# Cell cycle organisation > mitosis and meiosis > meiotic recombination > meiotic initiation

Organism: Phyllostachys edulis
Source: MapMan bin assignment (PLAZA 5.0)

Cell cycle organisation > mitosis and meiosis > meiotic recombination > meiotic initiation > regulatory protein (DYAD/SWI1) (3):
PH02Gene21522 PH02Gene30847 PH02Gene33878

Cell cycle organisation > mitosis and meiosis > meiotic recombination > meiotic initiation > transcription factor (MMD1/DUET) (2):
PH02Gene21257, PH02Gene34998

Cell cycle organisation > mitosis and meiosis > meiotic recombination > meiotic initiation > homolog pairing factor (ASY1) (2):
PH02Gene30758, PH02Gene19605

Cell cycle organisation > mitosis and meiosis > meiotic recombination > meiotic initiation > chromosome axis protein (ASY3) (5):
PH02Gene27760, PH02Gene27740, PH02Gene17331, PH02Gene14909, PH02Gene21136

Cell cycle organisation > mitosis and meiosis > meiotic recombination > meiotic initiation > chromosome axis protein (ASY4) (2):
- PH02Gene08832
- PH02Gene13965

Identifier: 13.3.5.1
Parent bin: Cell cycle organisation > mitosis and meiosis > meiotic recombination
Child terms with annotated genes: Cell cycle organisation > mitosis and meiosis > meiotic recombination > meiotic initiation > regulatory protein (DYAD/SWI1) (3); Cell cycle organisation > mitosis and meiosis > meiotic recombination > meiotic initiation > transcription factor (MMD1/DUET) (2); Cell cycle organisation > mitosis and meiosis > meiotic recombination > meiotic initiation > homolog pairing factor (ASY1) (2); Cell cycle organisation > mitosis and meiosis > meiotic recombination > meiotic initiation > chromosome axis protein (ASY3) (5); Cell cycle organisation > mitosis and meiosis > meiotic recombination > meiotic initiation > chromosome axis protein (ASY4) (2)
